Archaeosine-tRNA biosynthesis in Candidatus Methanomassiliicoccus intestinalis Issoire-Mx1

Class: tRNA modification. Proteins placed by automatic annotation (unreviewed entries).

Member: tRNA-guanine(15) transglycosylase (EC 2.4.2.48). Genes: tgtA (MMINT_14750, R9TAT7)
  guanosine(15) in tRNA + 7-cyano-7-carbaguanine = 7-cyano-7-carbaguanosine(15) in tRNA + guanine [RHEA:43164]
Other members. Genes: MMINT_05520 (R9T5R8)
